L-leucine biosynthesis in Paracoccus lichenicola

Class: Amino-acid biosynthesis. Proteins placed by automatic annotation (unreviewed entries).

Sub-pathway: L-leucine from 3-methyl-2-oxobutanoate
Step 1 of 4: 2-isopropylmalate synthase (EC 2.3.3.13). Genes: leuA (GIY56_07065, A0A6L6HNS5)
  3-methyl-2-oxobutanoate + acetyl-CoA + H2O = (2S)-2-isopropylmalate + CoA + H(+) [RHEA:21524]
Step 2 of 4: 3-isopropylmalate dehydratase (EC 4.2.1.33). Genes: leuC (GIY56_09135, A0A6L6HQ49), leuD (GIY56_09145, A0A6L6HQF9)
  (2R,3S)-3-isopropylmalate = (2S)-2-isopropylmalate [RHEA:32287]
Step 3 of 4: 3-isopropylmalate dehydrogenase (EC 1.1.1.85). Genes: leuB (GIY56_08085, A0A6L6HPW9)
  (2R,3S)-3-isopropylmalate + NAD(+) = 4-methyl-2-oxopentanoate + CO2 + NADH [RHEA:32271]
Step 4 of 4: branched-chain-amino-acid transaminase (EC 2.6.1.42). Genes: ilvE (GIY56_06745, A0A6L6HRR8)
  L-valine + 2-oxoglutarate = 3-methyl-2-oxobutanoate + L-glutamate [RHEA:24813]
  L-isoleucine + 2-oxoglutarate = (S)-3-methyl-2-oxopentanoate + L-glutamate [RHEA:24801]
  L-leucine + 2-oxoglutarate = 4-methyl-2-oxopentanoate + L-glutamate [RHEA:18321]
